GMP biosynthesis in Tessaracoccus defluvii

Class: Purine metabolism. Proteins placed by automatic annotation (unreviewed entries).

Sub-pathway: GMP from XMP (L-Gln route)
Step 1 of 1: GMP synthase (glutamine-hydrolyzing) (EC 6.3.5.2). Genes: guaA (H9L22_08970, A0A7H0H9X4)
  XMP + L-glutamine + ATP + H2O = GMP + L-glutamate + AMP + diphosphate + 2 H(+) [RHEA:11680]
